Organism: Brassica rapa
Source: MapMan bin assignment (PLAZA 5.0)

Genes assigned to this bin (1):
- BraA04t16972Z

MapMan bin: RNA biosynthesis > RNA polymerase II-dependent transcription > transcription elongation > regulatory protein (MINIYO)
Identifier: 15.3.5.5
Parent bin: RNA biosynthesis > RNA polymerase II-dependent transcription > transcription elongation
